Organism: Fragaria vesca
Source: MapMan bin assignment (PLAZA 5.0)

Actin connecting factor (2):
FvH4_1g28060, FvH4_5g28880

MapMan bin: Cytoskeleton organisation > nuclear dynamics > nuclear envelope to cytoskeleton bridging
Identifier: 20.4.1
Parent bin: Cytoskeleton organisation > nuclear dynamics
Child terms with annotated genes: Cytoskeleton organisation > nuclear dynamics > nuclear envelope to cytoskeleton bridging > actin cytoskeleton connecting factor (SINE) (2)
